S-adenosyl-L-methionine biosynthesis in Nesterenkonia alkaliphila

Class: Amino-acid biosynthesis. Proteins placed by automatic annotation (unreviewed entries).

Sub-pathway: S-adenosyl-L-methionine from L-methionine
Step 1 of 1: methionine adenosyltransferase (EC 2.5.1.6). Genes: metK (GNZ21_12040, A0A7K1UL64)
  L-methionine + ATP + H2O = S-adenosyl-L-methionine + phosphate + diphosphate [RHEA:21080]
